ursolate biosynthesis

Organism: Ricinus communis
Source: CastorbeanCyc enzyme list, placed on PMN pathways by enzyme name (computationally predicted pathway/genome database)

Steps:
1. α-amyrin + NADPH + dioxygen + H+ => uvaol + NADP+ + H2O (EC 1.14.13; RXN-13500)
   enzyme: beta-amyrin 28-monooxygenase, encoded by 52296.T000001, 28226.T000023, 28226.T000045, 30018.T000008, 30063.T000025, 28842.T000036, 30074.T000041, 30152.T000022, 29728.T000001, 29729.T000098, 29776.T000015, 29776.T000017, 29842.T000113
2. uvaol + NADPH + dioxygen + H+ => ursolic aldehyde + NADP+ + 2 H2O (EC 1.14.19; RXN-13501)
   enzyme: beta-amyrin 28-monooxygenase, encoded by 52296.T000001, 28226.T000023, 28226.T000045, 30018.T000008, 30063.T000025, 28842.T000036, 30074.T000041, 30152.T000022, 29728.T000001, 29729.T000098, 29776.T000015, 29776.T000017, 29842.T000113
3. ursolic aldehyde + NADPH + dioxygen + H+ => ursolate + NADP+ + H2O (EC 1.14.13; RXN-13502)
   enzyme: beta-amyrin 28-monooxygenase, encoded by 52296.T000001, 28226.T000023, 28226.T000045, 30018.T000008, 30063.T000025, 28842.T000036, 30074.T000041, 30152.T000022, 29728.T000001, 29729.T000098, 29776.T000015, 29776.T000017, 29842.T000113

Genes (13): 52296.T000001, 28226.T000023, 28226.T000045, 30018.T000008, 30063.T000025, 28842.T000036, 30074.T000041, 30152.T000022, 29728.T000001, 29729.T000098, 29776.T000015, 29776.T000017, 29842.T000113

Identifier: PWY-7068
Pathway class: Triterpenoid Biosynthesis
Linked pathways: α-amyrin -> α-amyrin biosynthesis
Evidence in the reference record: computational

Summary (from the reference record of this pathway):
Ursolate is a pentacyclic triterpenoic acid that occurs naturally in many plants. As many other triterpenoids ursolate (ursolic acid) has been reported to exhibit a variety of pharmacological effects such as antibacterial and cytotoxic activity [PMID 18835348], preventing and treatment of various cancers [PMID 22427843] [PMID 22549898], anti-human immunodeficiency virus (HIV) activities [PMID 19520182] and is considered as potential anti-Alzheimer's disease therapeutic [PMID 22430119]. The cyclization of 2,3-oxidosqualene to form α-amyrin in this pathway is catalyzed by a oxidosqualene cyclase (α-amyrin synthase) (see epoxysqualene biosynthesis). A microsomal cytochrome P450-dependent oxidase (CYP716A12) catalyzes a series of oxidation reactions at C-28 of the α-amyrin backbone which results in the formation of ursolate through the intermediates uvaol and probably ursolic aldehyde. The multifunctional α-amyrin 28-oxidase (CYP716A12) was not only able to carry out the three sequential oxidation steps from α-amyrin towards ursolate but was also found to catalyze the three-step-oxidation of both lupeol to form betulinate (acting as lupeol 28-oxidase, see betulinate biosynthesis) and β-amyrin to biosynthesize oleanolate (acting as β-amyrin 28-oxidase, see oleanolate biosynthesis) [PMID 22039103]. Besides the multifunctional Medicago lupeol 28-oxidase another cytochrome P450-dependent oxidase (CYP716A15) has been identified in Vitis vinifera through coexpression analysis and shown to catalyze the same series of oxidations on C-28 of the α-amyrin core structure to form ursolate [PMID 22039103]. Such multifunctional cytochrome P450's functionalizing substrate backbones with a series of oxidative steps have also been reported in the formation of another triterpenoid, i.e. glycyrrhetinate (see glycyrrhetinate biosynthesis) where β-amyrin 11-oxidase (CYP88D6) and 11-oxo-β-amyrin 30-oxidase (CYP72A154) have been shown to carry out a sequential two (on C-11) and three-step substrate oxidation (on C-30), respectively [PMID 18779566] [PMID 22128119].
